Glycolysis in Halovivax ruber XH-70

Class: Carbohydrate degradation. Proteins placed by automatic annotation (unreviewed entries).

Sub-pathway: D-glyceraldehyde 3-phosphate and glycerone phosphate from D-glucose
Step 2 of 4: glucose-6-phosphate isomerase (EC 5.3.1.9). Genes: pgi (Halru_0093, L0I5E6)
  alpha-D-glucose 6-phosphate = beta-D-fructose 6-phosphate [RHEA:11816]

Sub-pathway: D-glyceraldehyde 3-phosphate from glycerone phosphate
Step 1 of 1: triose-phosphate isomerase (EC 5.3.1.1). Genes: tpiA (Halru_1701, L0IEE0)
  D-glyceraldehyde 3-phosphate = dihydroxyacetone phosphate [RHEA:18585]

Sub-pathway: pyruvate from D-glyceraldehyde 3-phosphate
Step 1 of 5: glyceraldehyde-3-phosphate dehydrogenase (phosphorylating) (EC 1.2.1.12); glyceraldehyde-3-phosphate dehydrogenase (NAD(P)(+)) (phosphorylating) (EC 1.2.1.59). Genes: gap (Halru_0450, L0I8F4)
  D-glyceraldehyde 3-phosphate + phosphate + NAD(+) = (2R)-3-phospho-glyceroyl phosphate + NADH + H(+) [RHEA:10300]
  D-glyceraldehyde 3-phosphate + phosphate + NADP(+) = (2R)-3-phospho-glyceroyl phosphate + NADPH + H(+) [RHEA:10296]
Step 2 of 5: phosphoglycerate kinase (EC 2.7.2.3). Genes: pgk (Halru_1321, L0IB12), pgk (Halru_1557, L0IBM2)
  (2R)-3-phosphoglycerate + ATP = (2R)-3-phospho-glyceroyl phosphate + ADP [RHEA:14801]
Step 3 of 5: phosphoglycerate mutase (2,3-diphosphoglycerate-dependent) (EC 5.4.2.11); phosphoglycerate mutase (2,3-diphosphoglycerate-independent) (EC 5.4.2.12). Genes: gpmI (Halru_1272, L0ICE8)
  (2R)-2-phosphoglycerate = (2R)-3-phosphoglycerate [RHEA:15901]
Step 4 of 5: phosphopyruvate hydratase (EC 4.2.1.11). Genes: eno (Halru_1743, L0IC70)
  (2R)-2-phosphoglycerate = phosphoenolpyruvate + H2O [RHEA:10164]
Step 5 of 5: pyruvate kinase (EC 2.7.1.40). Genes: Halru_1118 (L0I815)
  pyruvate + ATP = phosphoenolpyruvate + ADP + H(+) [RHEA:18157]
